Pathway: Ascorbate and aldarate metabolism - Rodentibacter pneumotropicus
KEGG pathway rpne00053
Organism: Rodentibacter pneumotropicus (Prokaryotes > Bacteria > other Gammaproteobacteria > Rodentibacter)
The steps and any description are KEGG's general ones. This genome's genes are matched to them by orthology.
Class: Metabolism > Carbohydrate metabolism

## Ascorbate degradation, ascorbate => D-xylulose-5P (module M00550, partly present)
Step 1: Ascorbate => L-Ascorbate 6-phosphate. Protein N(pi)-phospho-L-histidine + Ascorbate <=> Protein histidine + L-Ascorbate 6-phosphate (R07671, EC 2.7.1.194). Catalysed by ascorbate PTS system EIIA or EIIAB component: ulaC_1 (NCTC8284_01611); ascorbate PTS system EIIB component: ulaA_1 (NCTC8284_01613); ascorbate PTS system EIIC component: ulaA_1 (NCTC8284_01613), ulaA_2 (NCTC8284_01614).
Step 2: L-Ascorbate 6-phosphate => 3-Dehydro-L-gulonate 6-phosphate. L-Ascorbate 6-phosphate + H2O <=> 3-Dehydro-L-gulonate 6-phosphate (R07677, EC 3.1.1.-). Catalysed by L-ascorbate 6-phosphate lactonase: ulaG_1 (NCTC8284_01615), ulaG_2 (NCTC8284_01616).
Step 3: 3-Dehydro-L-gulonate 6-phosphate => L-Xylulose 5-phosphate. 3-Dehydro-L-gulonate 6-phosphate + H+ <=> L-Xylulose 5-phosphate + CO2 (R07125, EC 4.1.1.85). Catalysed by 3-dehydro-L-gulonate-6-phosphate decarboxylase: sgbH1_2 (NCTC8284_01610).
Step 4: L-Xylulose 5-phosphate => L-Ribulose 5-phosphate. Reaction R03244. No gene is listed for this step.
Step 5: L-Ribulose 5-phosphate <=> D-Xylulose 5-phosphate (R05850, EC 5.1.3.4). Catalysed by L-ribulose-5-phosphate 4-epimerase: sgbE (NCTC8284_01621).

## Further reactions
- L-Gulonate <=> L-Gulono-1,4-lactone. L-Gulono-1,4-lactone + H2O <=> L-Gulonate (R02933, EC 3.1.1.17). Catalysed by gluconolactonase: gnl_1 (NCTC8284_03325).
- D-Glucuronolactone <=> D-Glucarate. D-Glucuronolactone + NAD+ + 2 H2O <=> D-Glucarate + NADH + H+ (R02957, EC 1.2.1.3). Catalysed by aldehyde dehydrogenase (NAD+): hpcC_2 (NCTC8284_01092).
- 2,5-Dioxopentanoate <=> 2-Oxoglutarate. 2,5-Dioxopentanoate + NADP+ + H2O <=> 2-Oxoglutarate + NADPH + H+ (R00264, EC 1.2.1.3). Catalysed by aldehyde dehydrogenase (NAD+): hpcC_2.
- 3-Dehydro-L-gulonate <=> (4R,5S)-4,5,6-Trihydroxy-2,3-dioxohexanoate. 3-Dehydro-L-gulonate + NAD+ <=> (4R,5S)-4,5,6-Trihydroxy-2,3-dioxohexanoate + NADH + H+ (R02637, EC 1.1.1.130). Catalysed by 3-dehydro-L-gulonate 2-dehydrogenase: dlgD_2 (NCTC8284_03314).
- 3-Dehydro-L-gulonate <=> (4R,5S)-4,5,6-Trihydroxy-2,3-dioxohexanoate. 3-Dehydro-L-gulonate + NADP+ <=> (4R,5S)-4,5,6-Trihydroxy-2,3-dioxohexanoate + NADPH + H+ (R02639, EC 1.1.1.130). Catalysed by 3-dehydro-L-gulonate 2-dehydrogenase: dlgD_2.
- 3-Dehydro-L-gulonate => 3-Dehydro-L-gulonate 6-phosphate. 3-Dehydro-L-gulonate + ATP <=> 3-Dehydro-L-gulonate 6-phosphate + ADP (R07127, EC 2.7.1.53). Catalysed by L-xylulokinase: lyx_2 (NCTC8284_03328).
